L-isoleucine biosynthesis in Caldicellulosiruptor changbaiensis

Class: Amino-acid biosynthesis. Proteins placed by automatic annotation (unreviewed entries).

Sub-pathway: 2-oxobutanoate from pyruvate
Step 1 of 3: (R)-citramalate synthase (EC 2.3.3.21). Genes: ELD05_02635 (A0A3T0D448)
  pyruvate + acetyl-CoA + H2O = (3R)-citramalate + CoA + H(+) [RHEA:19045]

Sub-pathway: L-isoleucine from 2-oxobutanoate
Step 1 of 4: acetolactate synthase (EC 2.2.1.6). Genes: ilvB (ELD05_02615, A0A3T0D3L6), ilvN (ELD05_02620, A0A3T0D410), ilvB (ELD05_10770, A0A3T0D7R3)
  2 pyruvate + H(+) = (2S)-2-acetolactate + CO2 [RHEA:25249]
Step 2 of 4: ketol-acid reductoisomerase (NADP(+)) (EC 1.1.1.86); ketol-acid reductoisomerase [NAD(P)(+)] (EC 1.1.1.383). Genes: ilvC (ELD05_02625, A0A3T0D2X6)
  (2R)-2,3-dihydroxy-3-methylbutanoate + NADP(+) = (2S)-2-acetolactate + NADPH + H(+) [RHEA:22068]
  (2R,3R)-2,3-dihydroxy-3-methylpentanoate + NADP(+) = (S)-2-ethyl-2-hydroxy-3-oxobutanoate + NADPH + H(+) [RHEA:13493]
Step 3 of 4: dihydroxy-acid dehydratase (EC 4.2.1.9). Genes: ilvD (ELD05_10775, A0A3T0D7H8)
  (2R)-2,3-dihydroxy-3-methylbutanoate = 3-methyl-2-oxobutanoate + H2O [RHEA:24809]
  (2R,3R)-2,3-dihydroxy-3-methylpentanoate = (S)-3-methyl-2-oxopentanoate + H2O [RHEA:27694]
Step 4 of 4: branched-chain-amino-acid transaminase (EC 2.6.1.42). Genes: ilvE (ELD05_10780, A0A3T0D7Y0)
  L-valine + 2-oxoglutarate = 3-methyl-2-oxobutanoate + L-glutamate [RHEA:24813]
  L-isoleucine + 2-oxoglutarate = (S)-3-methyl-2-oxopentanoate + L-glutamate [RHEA:24801]
  L-leucine + 2-oxoglutarate = 4-methyl-2-oxopentanoate + L-glutamate [RHEA:18321]
